Taurine and hypotaurine metabolism in Kluyveromyces lactis
Subsystem of ecModel_batch_improved (Yeast-Species-GEMs, ec_Kluyveromyces_lactis_GEM), a genome-scale metabolic model of Kluyveromyces lactis. It holds 3 reactions and 3 genes.

1. g-glutamyltransferase (r_0457), EC 2.3.2.2, 3.4.19.13
   glutathione + L-alanine → L-cysteinylglycine + L-gamma-glutamyl-L-alanine  (cytoplasm)
   Genes: Q6CUF5_KLULA

2. glutamate decarboxylase (No1) (r_0469No1)
   H+ + L-glutamate + 3.6075e-05 prot_Q6CT93 → carbon dioxide + gamma-aminobutyrate  (cytoplasm)
   Genes: Q6CT93_KLULA

3. glutamate dehydrogenase (NAD) (No1) (r_0470No1)
   H2O + L-glutamate + NAD + 1.1574e-05 prot_Q6CRJ9 → 2-oxoglutarate + ammonium + H+ + NADH  (cytoplasm)
   Genes: Q6CRJ9_KLULA

Genes: Q6CUF5_KLULA, Q6CT93_KLULA, Q6CRJ9_KLULA